Chorismate biosynthesis in Microbacterium enclense

Class: Metabolic intermediate biosynthesis. Proteins placed by automatic annotation (unreviewed entries).

Sub-pathway: chorismate from D-erythrose 4-phosphate and phosphoenolpyruvate
Step 1 of 7: 3-deoxy-7-phosphoheptulonate synthase (EC 2.5.1.54). Genes: SAMN05216418_2206 (A0A1G6L3E4)
  D-erythrose 4-phosphate + phosphoenolpyruvate + H2O = 7-phospho-2-dehydro-3-deoxy-D-arabino-heptonate + phosphate [RHEA:14717]
Step 2 of 7: 3-dehydroquinate synthase (EC 4.2.3.4). Genes: aroB (SAMN05216418_3099, A0A1G6PT44)
  7-phospho-2-dehydro-3-deoxy-D-arabino-heptonate = 3-dehydroquinate + phosphate [RHEA:21968]
Step 3 of 7: 3-dehydroquinate dehydratase (EC 4.2.1.10). Genes: aroQ (SAMN05216418_3100, A0A1G6PS54)
  3-dehydroquinate = 3-dehydroshikimate + H2O [RHEA:21096]
Step 5 of 7: shikimate kinase (EC 2.7.1.71). Genes: aroK (SAMN05216418_3098, A0A1G6PTV8)
  shikimate + ATP = 3-phosphoshikimate + ADP + H(+) [RHEA:13121]
Step 6 of 7: 3-phosphoshikimate 1-carboxyvinyltransferase (EC 2.5.1.19). Genes: aroA (SAMN05216418_1928, A0A1G6KEA8)
  3-phosphoshikimate + phosphoenolpyruvate = 5-O-(1-carboxyvinyl)-3-phosphoshikimate + phosphate [RHEA:21256]
Step 7 of 7: chorismate synthase (EC 4.2.3.5). Genes: aroC (SAMN05216418_3097, A0A1G6PRP8)
  5-O-(1-carboxyvinyl)-3-phosphoshikimate = chorismate + phosphate [RHEA:21020]
